KBase model GCF_000312705.1: Glutathione metabolism
Organism: Anabaena sp. 90
4 reactions and 6 genes.
The model file names no subsystems; reactions are grouped by the subsystem or pathway that their identifiers have in BiGG, VMH, KEGG or MetaCyc, so a group may be only a fragment of its pathway.

1. L-cysteinylglycine dipeptidase (rxn00650_c0), EC 3.4.11.1, 3.4.11.2, 3.4.11.23
   H2O + Cys-Gly <-> Glycine + L-Cysteine  (cytosol)
   Genes: (ANA_RS07460 and ANA_RS07725) or ANA_RS01590 or ANA_RS13350 or ANA_RS13350

2. gamma-L-Glutamyl-L-cysteine:glycine ligase (ADP-forming) (rxn00351_c0), EC 6.3.2.3
   ATP + Glycine + gamma-Glutamylcysteine -> ADP + Phosphate + GSH + H+  (cytosol)
   Genes: ANA_RS18155

3. glutathione:NADP+ oxidoreductase (rxn00086_c0), EC 1.6.4.2, 1.8.1.7
   NADP + 2 GSH <-> NADPH + H+ + Oxidized glutathione  (cytosol)
   Genes: ANA_RS08760

4. glutathione gamma-glutamylaminopeptidase (rxn00350_c0), EC 2.3.2.2, 3.4.19.13
   L-Glutamate + Cys-Gly -> H2O + GSH  (cytosol)